Protoheme biosynthesis in Neobacillus bataviensis

Class: Porphyrin-containing compound metabolism. Proteins placed by automatic annotation (unreviewed entries).

Member: coproporphyrinogen III oxidase (coproporphyrin-forming) (EC 1.3.3.15). Genes: FB550_11455 (A0A561CS06), FB550_105206 (A0A561DEP6)
  coproporphyrinogen III + 3 O2 = coproporphyrin III + 3 H2O2 [RHEA:43436]
Member: coproporphyrin ferrochelatase (EC 4.99.1.9). Genes: cpfC (FB550_11454, A0A561CRI5)
  Fe-coproporphyrin III + 2 H(+) = coproporphyrin III + Fe(2+) [RHEA:49572]
